Organism: Pseudorhizobium flavum. Proteins placed by automatic annotation (unreviewed entries).

Sub-pathway: sn-glycerol 3-phosphate from glycerol
Step 1 of 1: glycerol kinase (EC 2.7.1.30). Genes: glpK (HNQ75_000317, A0A7W9YU55)
  glycerol + ATP = sn-glycerol 3-phosphate + ADP + H(+) [RHEA:21644]

Pathway: glycerol degradation via glycerol kinase pathway (polyol metabolism) in Pseudorhizobium flavum.
